AGORA2 Chlorobium phaeobacteroides BS1: Reactions with no subsystem
Organism: Chlorobium phaeobacteroides BS1
15 reactions and 9 genes.

1. ATP synthase (four protons for one ATP), periplasmatic (ATPS4pp)
   ADP [cytosol] + 4 H+ [periplasm] + phosphate [cytosol] => ATP [cytosol] + H2O [cytosol] + 3 H+ [cytosol]

2. cytochrome-c oxidase (2 protons) (CYO1b), EC 1.9.3.1
   2 Ferrocytochrome C + 2 H+ + 0.5 O2 => 2 Ferricytochrome c + H2O  (cytosol)
   Genes: CPHAMN1_RS07850 or CPHAMN1_RS07860 or CPHAMN1_RS07865

3. cytochrome oxidase bd (ubiquinol-8: 2 protons), periplasmatic (CYTBDpp)
   2 H+ [cytosol] + 0.5 O2 [cytosol] + Ubiquinol-8 [cytosol] => H2O [cytosol] + 2 H+ [periplasm] + Ubiquinone-8 [cytosol]

4. hydrogenase (ubiquinone-8: 2 protons), periplasmatic (HYD1pp)
   Hydrogen [cytosol] + 2 H+ [cytosol] + Ubiquinone-8 [cytosol] => 2 H+ [periplasm] + Ubiquinol-8 [cytosol]

5. Hydrogenase (Demethylmenaquinone-8: 2 protons) (HYD3), EC 1.12.99.6
   2-Demethylmenaquinone 8 + Hydrogen => 2-Demethylmenaquinol 8  (cytosol)
   Genes: CPHAMN1_RS07900 and CPHAMN1_RS07895

6. NADH dehydrogenase (ubiquinone-8 ) (NADH5), EC 1.6.5.3
   H+ + NADH + Ubiquinone-8 => NAD+ + Ubiquinol-8  (cytosol)
   Genes: CPHAMN1_RS03200 or CPHAMN1_RS09185 or CPHAMN1_RS00175

7. NADH dehydrogenase (ubiquinone-8 & 3.5 protons), periplasmatic (NADH6pp)
   4.5 H+ [cytosol] + NADH [cytosol] + Ubiquinone-8 [cytosol] => 3.5 H+ [periplasm] + NAD+ [cytosol] + Ubiquinol-8 [cytosol]

8. NADH dehydrogenase (demethylmenaquinone-8 & 0 protons) (NADH9), EC 1.6.5.3
   2-Demethylmenaquinone 8 + H+ + NADH => 2-Demethylmenaquinol 8 + NAD+  (cytosol)
   Genes: CPHAMN1_RS03200 or CPHAMN1_RS00175 or CPHAMN1_RS09185

9. Nitrate reductase (Ubiquinol-8), periplasmatic (NO3R1pp)
   2 H+ [cytosol] + Nitrate [cytosol] + Ubiquinol-8 [cytosol] => H2O [cytosol] + 2 H+ [periplasm] + Nitrite [cytosol] + Ubiquinone-8 [cytosol]

10. nitrite Reductase (NADH) (NTRIR2x), EC 1.7.1.15
   5 H+ + 3 NADH + Nitrite => 2 H2O + 3 NAD+ + Ammonium  (cytosol)
   Genes: unknown genes and CPHAMN1_RS11720

11. cytochrome oxidase bd (menaquinol-8: 2 protons), periplasmatic (CYTBD2pp)
   2 H+ [cytosol] + Menaquinol 8 [cytosol] + 0.5 O2 [cytosol] => H2O [cytosol] + 2 H+ [periplasm] + Menaquinone 8 [cytosol]

12. Hydrogenase (menaquinone8: 2 protons), periplasmatic (HYD2pp)
   Hydrogen [cytosol] + 2 H+ [cytosol] + Menaquinone 8 [cytosol] => 2 H+ [periplasm] + Menaquinol 8 [cytosol]

13. Nitrate reductase (Menaquinol-8), periplasmatic (NO3R2pp)
   2 H+ [cytosol] + Menaquinol 8 [cytosol] + Nitrate [cytosol] => H2O [cytosol] + 2 H+ [periplasm] + Menaquinone 8 [cytosol] + Nitrite [cytosol]

14. NADH dehydrogenase (menaquinone-8 & 0 protons) (NADH10), EC 1.6.5.3
   H+ + Menaquinone 8 + NADH => Menaquinol 8 + NAD+  (cytosol)
   Genes: CPHAMN1_RS03200 or CPHAMN1_RS09185 or CPHAMN1_RS00175

15. bio1
   0.0030965 10-Formyltetrahydrofolate + 0.0030965 2-Demethylmenaquinone 8 + 0.0030965 5-Methyltetrahydrofolate + 0.0030965 acyl carrier protein + 0.025011 Peptidoglycan polymer (n subunits) + 0.0030965 Adenosylcobalamin + 0.42793 L-alanine + 0.0030965 S-Adenosyl-L-methionine + 0.2467 L-arginine + 0.20083 L-asparagine + 0.20083 L-aspartate + 40.1102 ATP + 0.0030965 calcium(2+) + 0.0030965 Chloride + 0.010648 cardiolipin (tetraoctadecanoyl, n-C18:0) + 0.010648 cardiolipin (14-methyl-hexadecanoyl, anteiso-C17) + 0.010648 cardiolipin (15-methyl-hexadecanoyl, iso-C17) + 0.0030965 CoA + 0.0030965 Co2+ + 0.025011 core oligosaccharide lipid A + 0.084104 CTP + 0.0030965 Cu2+ + 0.076147 L-cysteine + 0.016373 dATP + 0.015668 dCTP + 0.015668 dGTP + DNA replication + 0.02504 dTDP-L-rhamnose + 0.016373 dTTP + 0.0030965 FAD + 0.0030965 Fe2+ + 0.0030965 Fe3+ + 0.21909 L-glutamine + 0.21909 L-glutamate + 0.50987 Glycine + 0.0030965 Reduced glutathione + 0.13541 GTP + 35.5403 H2O + 0.079264 L-histidine + 0.2418 L-isoleucine + 0.0030965 potassium + 0.02504 KDO(2)-lipid IV(A) with laurate + 0.37539 L-leucine + 0.28544 L-lysine + 0.1278 L-methionine + 0.0030965 magnesium + 0.0030965 Mn2+ + 0.0030965 Menaquinone 8 + 0.0030965 NAD+ + 0.0030965 NADP+ + 0.010648 phosphatidylethanolamine (dioctadecanoyl, n-C18:0) + 0.010648 Phosphatidylethanolamine (14-methyl-hexadecanoyl, anteiso-C17) + 0.010648 Phosphatidylethanolamine (15-methyl-hexadecanoyl, iso-C17) + 0.010648 Phosphatidylglycerol (dioctadecanoyl, n-C18:0) + 0.010648 Phosphatidylglycerol (14-methyl-hexadecanoyl, anteiso-C17) + 0.010648 Phosphatidylglycerol (15-methyl-hexadecanoyl, iso-C17) + 0.15452 L-phenylalanine + 0.0030965 Protoheme + 0.18435 L-proline + Protein biosynthesis + 0.0030965 Putrescine + 0.0030965 Pyridoxal 5-phosphate + 0.0030965 Ubiquinone-8 + 0.0030965 Riboflavin + RNA transcription + 0.17946 L-serine + 0.0030965 Siroheme + 0.0030965 sulfate + 0.0030965 Spermidine + 0.0030965 5,6,7,8-Tetrahydrofolate + 0.0030965 Thiamine diphosphate + 0.21107 L-threonine + 0.047202 L-tryptophan + 0.12068 L-tyrosine + 0.025011 Undecaprenyl diphosphate + 0.090832 UTP + 0.35223 L-valine + 0.0030965 Zinc => 0.025011 Peptidoglycan polymer (n-1 subunits) + 40 ADP + 0.0030965 apoprotein + Produced biomass + 0.0030965 Cobinamide + 0.0030965 5,6-Dimethylbenzimidazole + 40 H+ + 39.9969 phosphate + 0.4846 Diphosphate  (cytosol)

Genes: CPHAMN1_RS07850, CPHAMN1_RS07860, CPHAMN1_RS07865, CPHAMN1_RS07900, CPHAMN1_RS07895, CPHAMN1_RS03200, CPHAMN1_RS09185, CPHAMN1_RS00175, CPHAMN1_RS11720